beta-Alanine metabolism - Bacillus spizizenii T30
KEGG pathway bit00410
Organism: Bacillus spizizenii T30 (Prokaryotes > Bacteria > Bacilli > Bacillus)
Projected from a reference pathway through KEGG orthologs, so not all of it need apply to this organism.
Class: Metabolism > Metabolism of other amino acids

Reactions:
- Propanoyl-CoA <=> Propenoyl-CoA. Electron-transferring flavoprotein + Propanoyl-CoA <=> Reduced electron-transferring flavoprotein + Propenoyl-CoA (R04432, EC 1.3.8.1). Catalysed by butyryl-CoA dehydrogenase: BIS30_08310.
- 3-Oxopropanoate => Acetyl-CoA. 3-Oxopropanoate + CoA + NAD+ <=> Acetyl-CoA + CO2 + NADH + H+ (R00705, EC 1.2.1.18, 1.2.1.27). Catalysed by malonate-semialdehyde dehydrogenase (acetylating) / methylmalonate-semialdehyde dehydrogenase: BIS30_09755.
- 3-Oxopropanoate => Acetyl-CoA. 3-Oxopropanoate + CoA + NADP+ <=> Acetyl-CoA + CO2 + NADPH + H+ (R00706, EC 1.2.1.18). Catalysed by malonate-semialdehyde dehydrogenase (acetylating) / methylmalonate-semialdehyde dehydrogenase: BIS30_09755.
- beta-Alanine <=> 3-Oxopropanoate. beta-Alanine + 2-Oxoglutarate <=> 3-Oxopropanoate + L-Glutamate (R00908, EC 2.6.1.19). Catalysed by 4-aminobutyrate aminotransferase / (S)-3-amino-2-methylpropionate transaminase / 5-aminovalerate transaminase: BIS30_12530.
- beta-Alanine => Pantothenate. ATP + (R)-Pantoate + beta-Alanine <=> AMP + Diphosphate + Pantothenate (R02473, EC 6.3.2.1). Catalysed by pantoate--beta-alanine ligase: BIS30_00855.
- L-Aspartate => beta-Alanine. L-Aspartate <=> beta-Alanine + CO2 (R00489, EC 4.1.1.11). Catalysed by aspartate 1-decarboxylase: BIS30_00850.
- 3-Aminopropanal => beta-Alanine. 3-Aminopropanal + NAD+ + H2O <=> beta-Alanine + NADH + H+ (R00904, EC 1.2.1.3). Catalysed by aldehyde dehydrogenase (NAD+): BIS30_00185, BIS30_08700, BIS30_09200, BIS30_09805.
- 4-Aminobutyraldehyde => 4-Aminobutanoate. 4-Aminobutyraldehyde + NAD+ + H2O <=> 4-Aminobutanoate + NADH + H+ (R02549, EC 1.2.1.3). Catalysed by aldehyde dehydrogenase (NAD+): BIS30_00185, BIS30_08700, BIS30_09200, BIS30_09805.

Compounds on the reference map, across all species:
Acetyl-CoA; L-Aspartate; Malonyl-CoA; beta-Alanine; Propanoyl-CoA; Uracil; L-Histidine; 3-Oxopropanoate; Spermidine; 4-Aminobutanoate; Malonate; Carnosine; 5,6-Dihydrouracil; 4-Aminobutyraldehyde; Spermine; Propynoate; Pantothenate; Propenoyl-CoA; 1,3-Diaminopropane; 3-Hydroxypropanoate; N-Acetyl-beta-alanine; beta-Alanyl-N(pi)-methyl-L-histidine; beta-Alanyl-CoA; 3-Ureidopropionate; D-4'-Phosphopantothenate; Quinolinate; beta-Alanyl-L-arginine; beta-Alanyl-L-lysine; 3-Aminopropanal; 3-Hydroxypropionyl-CoA; beta-Nitropropanoate; 3-Aminopropiononitrile

Related pathways:
- Fatty acid biosynthesis; Pyrimidine metabolism; Alanine, aspartate and glutamate metabolism; Arginine and proline metabolism; Cyanoamino acid metabolism; Propanoate metabolism; Pantothenate and CoA biosynthesis
